ADP-L-glycero-beta-D-manno-heptose biosynthesis in Pseudohongiella spirulinae

Class: Nucleotide-sugar biosynthesis. Proteins placed by automatic annotation (unreviewed entries).

Sub-pathway: ADP-L-glycero-beta-D-manno-heptose from D-glycero-beta-D-manno-heptose 7-phosphate
Step 1 of 4: D-glycero-beta-D-manno-heptose-7-phosphate kinase (EC 2.7.1.167); D-glycero-beta-D-manno-heptose 1-phosphate adenylyltransferase (EC 2.7.7.70). Genes: hldE (PS2015_311, A0A0S2K9P3)
  D-glycero-beta-D-manno-heptose 7-phosphate + ATP = D-glycero-beta-D-manno-heptose 1,7-bisphosphate + ADP + H(+) [RHEA:27473]
  D-glycero-beta-D-manno-heptose 1-phosphate + ATP + H(+) = ADP-D-glycero-beta-D-manno-heptose + diphosphate [RHEA:27465]
